Photosynthesis > photophosphorylation > ATP synthase complex > peripheral CF1 subcomplex > subunit epsilon
Davidia involucrata, MapMan bin assignment (PLAZA 5.0)

Identifier: 1.1.9.2.5
Parent bin: Photosynthesis > photophosphorylation > ATP synthase complex > peripheral CF1 subcomplex

Genes assigned to this bin (2):
- Dinv26730
- Dinv29306
